# Lipoic acid metabolism - Mytilus californianus (California mussel)
KEGG pathway mcaf00785
Organism: Mytilus californianus (California mussel) (Eukaryotes > Animals > other Protostomes > Mollusks)
Genes are placed on KEGG's reference pathway by orthology. The organism may not use every step.
Class: Metabolism > Metabolism of cofactors and vitamins

## Pyruvate oxidation, pyruvate => acetyl-CoA (module M00307, complete in this genome)
1) Pyruvate + Thiamin diphosphate => 2-(alpha-Hydroxyethyl)thiamine diphosphate. Pyruvate + Thiamin diphosphate <=> 2-(alpha-Hydroxyethyl)thiamine diphosphate + CO2 (R00014, EC 1.2.4.1). Catalysed by pyruvate dehydrogenase E1 component subunit alpha: 127726578; pyruvate dehydrogenase E1 component subunit beta: 127726380.
2) 2-(alpha-Hydroxyethyl)thiamine diphosphate + Enzyme N6-(lipoyl)lysine <=> [Dihydrolipoyllysine-residue acetyltransferase] S-acetyldihydrolipoyllysine + Thiamin diphosphate (R03270, EC 1.2.4.1). Catalysed by pyruvate dehydrogenase E1 component subunit alpha: 127726578; pyruvate dehydrogenase E1 component subunit beta: 127726380.
3) [Dihydrolipoyllysine-residue acetyltransferase] S-acetyldihydrolipoyllysine => Acetyl-CoA + Enzyme N6-(dihydrolipoyl)lysine. Acetyl-CoA + Enzyme N6-(dihydrolipoyl)lysine <=> CoA + [Dihydrolipoyllysine-residue acetyltransferase] S-acetyldihydrolipoyllysine (R02569, EC 2.3.1.12). Catalysed by pyruvate dehydrogenase E2 component (dihydrolipoyllysine-residue acetyltransferase): 127723164.
Alternative to steps 1-3: Pyruvate => Acetyl-CoA. Pyruvate + CoA + NAD+ <=> Acetyl-CoA + CO2 + NADH + H+ (R00209, EC 1.2.1.104). Catalysed by pyruvate dehydrogenase E1 component subunit alpha: 127726578; pyruvate dehydrogenase E1 component subunit beta: 127726380; dihydrolipoyl dehydrogenase: 127702260; pyruvate dehydrogenase E2 component (dihydrolipoyllysine-residue acetyltransferase): 127723164.
4) Enzyme N6-(dihydrolipoyl)lysine <=> Enzyme N6-(lipoyl)lysine. Enzyme N6-(dihydrolipoyl)lysine + NAD+ <=> Enzyme N6-(lipoyl)lysine + NADH + H+ (R07618, EC 1.8.1.4). Catalysed by dihydrolipoyl dehydrogenase: 127702260.

## Glycine cleavage system (module M00621, complete in this genome)
1) Glycine + Lipoylprotein <=> [Protein]-S8-aminomethyldihydrolipoyllysine + CO2 (R03425, EC 1.4.4.2). Catalysed by glycine cleavage system P protein (glycine dehydrogenase): 127705496.
2) [Protein]-S8-aminomethyldihydrolipoyllysine + Tetrahydrofolate <=> Dihydrolipoylprotein + 5,10-Methylenetetrahydrofolate + Ammonia (R04125, EC 2.1.2.10). Catalysed by glycine cleavage system T protein (aminomethyltransferase): 127724029.
3) Dihydrolipoylprotein <=> Lipoylprotein. Dihydrolipoylprotein + NAD+ <=> Lipoylprotein + NADH + H+ (R03815, EC 1.8.1.4). Catalysed by dihydrolipoyl dehydrogenase: 127702260.
4) From the substrate of step 2: Glycine + Tetrahydrofolate => Ammonia + 5,10-Methylenetetrahydrofolate. Glycine + Tetrahydrofolate + NAD+ <=> 5,10-Methylenetetrahydrofolate + Ammonia + CO2 + NADH + H+ (R01221, EC 1.4.1.27). Catalysed by glycine cleavage system P protein (glycine dehydrogenase): 127705496; dihydrolipoyl dehydrogenase: 127702260; glycine cleavage system T protein (aminomethyltransferase): 127724029; glycine cleavage system H protein: 127703195.

## Lipoic acid biosynthesis, eukaryotes, octanoyl-ACP => dihydrolipoyl-H (module M00882, complete in this genome)
1) Octanoyl-[acp] => [Glycine cleavage system H]-N6-octanoyl-L-lysine. Octanoyl-[acp] + Glycine cleavage system H <=> [Glycine cleavage system H]-N6-octanoyl-L-lysine + Acyl-carrier protein (R12428, EC 2.3.1.181). Catalysed by lipoyl(octanoyl) transferase 2: 127698299.
2) [Glycine cleavage system H]-N6-octanoyl-L-lysine => Dihydrolipoylprotein. [Glycine cleavage system H]-N6-octanoyl-L-lysine + [Fe-S] cluster scaffold protein carrying a [4Fe-4S]2+ cluster + 2 S-Adenosyl-L-methionine + 2 Reduced [2Fe-2S] ferredoxin + 8 H+ <=> Dihydrolipoylprotein + [Fe-S] cluster scaffold protein + 2 Hydrogen sulfide + 4 Fe2+ + 2 L-Methionine + 2 5'-Deoxyadenosine + 2 Oxidized [2Fe-2S] ferredoxin (R12424, EC 2.8.1.8). Catalysed by lipoyl synthase: 127726202.

## Further reactions
[Lipoyl-carrier protein E2]-N6-octanoyl-L-lysine => Enzyme N6-(dihydrolipoyl)lysine. [Lipoyl-carrier protein E2]-N6-octanoyl-L-lysine + [Fe-S] cluster scaffold protein carrying a [4Fe-4S]2+ cluster + 2 S-Adenosyl-L-methionine + 2 Reduced [2Fe-2S] ferredoxin + 8 H+ <=> Enzyme N6-(dihydrolipoyl)lysine + [Fe-S] cluster scaffold protein + 2 Hydrogen sulfide + 4 Fe2+ + 2 L-Methionine + 2 5'-Deoxyadenosine + 2 Oxidized [2Fe-2S] ferredoxin (R12423, EC 2.8.1.8). Catalysed by lipoyl synthase: 127726202.
Links Enzyme N6-(dihydrolipoyl)lysine + 2-Methylpropanoyl-CoA and [Dihydrolipoyllysine-residue (2-methylpropanoyl)transferase] S-(2-methylpropanoyl)dihydrolipoyllysine. 2-Methylpropanoyl-CoA + Enzyme N6-(dihydrolipoyl)lysine <=> CoA + [Dihydrolipoyllysine-residue (2-methylpropanoyl)transferase] S-(2-methylpropanoyl)dihydrolipoyllysine (R02662, EC 2.3.1.168). Catalysed by 2-oxoisovalerate dehydrogenase E2 component (dihydrolipoyl transacylase): 127699411.
Links Enzyme N6-(dihydrolipoyl)lysine + (S)-2-Methylbutanoyl-CoA and [Dihydrolipoyllysine-residue (2-methylpropanoyl)transferase] S-(2-methylbutanoyl)dihydrolipoyllysine. (S)-2-Methylbutanoyl-CoA + Enzyme N6-(dihydrolipoyl)lysine <=> CoA + [Dihydrolipoyllysine-residue (2-methylpropanoyl)transferase] S-(2-methylbutanoyl)dihydrolipoyllysine (R03174, EC 2.3.1.168). Catalysed by 2-oxoisovalerate dehydrogenase E2 component (dihydrolipoyl transacylase): 127699411.
Links Enzyme N6-(dihydrolipoyl)lysine + 3-Methylbutanoyl-CoA and [Dihydrolipoyllysine-residue (2-methylpropanoyl)transferase] S-(3-methylbutanoyl)dihydrolipoyllysine. 3-Methylbutanoyl-CoA + Enzyme N6-(dihydrolipoyl)lysine <=> CoA + [Dihydrolipoyllysine-residue (2-methylpropanoyl)transferase] S-(3-methylbutanoyl)dihydrolipoyllysine (R04097, EC 2.3.1.168). Catalysed by 2-oxoisovalerate dehydrogenase E2 component (dihydrolipoyl transacylase): 127699411.
2-Oxoglutarate + Thiamin diphosphate => 3-Carboxy-1-hydroxypropyl-ThPP. 2-Oxoglutarate + Thiamin diphosphate <=> 3-Carboxy-1-hydroxypropyl-ThPP + CO2 (R00621, EC 1.2.4.2). Catalysed by 2-oxoglutarate dehydrogenase E1 component: 127708568.
3-Carboxy-1-hydroxypropyl-ThPP + Enzyme N6-(lipoyl)lysine <=> [Dihydrolipoyllysine-residue succinyltransferase] S-succinyldihydrolipoyllysine + Thiamin diphosphate (R03316, EC 1.2.4.2). Catalysed by 2-oxoglutarate dehydrogenase E1 component: 127708568.
Links Thiamin diphosphate + 3-Methyl-2-oxobutanoic acid and 2-Methyl-1-hydroxypropyl-ThPP. 3-Methyl-2-oxobutanoic acid + Thiamin diphosphate <=> 2-Methyl-1-hydroxypropyl-ThPP + CO2 (R07599, EC 1.2.4.4). Catalysed by 2-oxoisovalerate dehydrogenase E1 component subunit alpha: 127698344; 2-oxoisovalerate dehydrogenase E1 component subunit beta: 127726678.
Links 2-Methyl-1-hydroxypropyl-ThPP + Enzyme N6-(lipoyl)lysine and Thiamin diphosphate + [Dihydrolipoyllysine-residue (2-methylpropanoyl)transferase] S-(2-methylpropanoyl)dihydrolipoyllysine. 2-Methyl-1-hydroxypropyl-ThPP + Enzyme N6-(lipoyl)lysine <=> [Dihydrolipoyllysine-residue (2-methylpropanoyl)transferase] S-(2-methylpropanoyl)dihydrolipoyllysine + Thiamin diphosphate (R07600, EC 1.2.4.4). Catalysed by 2-oxoisovalerate dehydrogenase E1 component subunit alpha: 127698344; 2-oxoisovalerate dehydrogenase E1 component subunit beta: 127726678.
Links Thiamin diphosphate + 4-Methyl-2-oxopentanoate and 3-Methyl-1-hydroxybutyl-ThPP. 4-Methyl-2-oxopentanoate + Thiamin diphosphate <=> 3-Methyl-1-hydroxybutyl-ThPP + CO2 (R07601, EC 1.2.4.4). Catalysed by 2-oxoisovalerate dehydrogenase E1 component subunit alpha: 127698344; 2-oxoisovalerate dehydrogenase E1 component subunit beta: 127726678.
Links 3-Methyl-1-hydroxybutyl-ThPP + Enzyme N6-(lipoyl)lysine and Thiamin diphosphate + [Dihydrolipoyllysine-residue (2-methylpropanoyl)transferase] S-(3-methylbutanoyl)dihydrolipoyllysine. 3-Methyl-1-hydroxybutyl-ThPP + Enzyme N6-(lipoyl)lysine <=> [Dihydrolipoyllysine-residue (2-methylpropanoyl)transferase] S-(3-methylbutanoyl)dihydrolipoyllysine + Thiamin diphosphate (R07602, EC 1.2.4.4). Catalysed by 2-oxoisovalerate dehydrogenase E1 component subunit alpha: 127698344; 2-oxoisovalerate dehydrogenase E1 component subunit beta: 127726678.
Links Thiamin diphosphate + (S)-3-Methyl-2-oxopentanoic acid and 2-Methyl-1-hydroxybutyl-ThPP. (S)-3-Methyl-2-oxopentanoic acid + Thiamin diphosphate <=> 2-Methyl-1-hydroxybutyl-ThPP + CO2 (R07603, EC 1.2.4.4). Catalysed by 2-oxoisovalerate dehydrogenase E1 component subunit alpha: 127698344; 2-oxoisovalerate dehydrogenase E1 component subunit beta: 127726678.
Links 2-Methyl-1-hydroxybutyl-ThPP + Enzyme N6-(lipoyl)lysine and Thiamin diphosphate + [Dihydrolipoyllysine-residue (2-methylpropanoyl)transferase] S-(2-methylbutanoyl)dihydrolipoyllysine. 2-Methyl-1-hydroxybutyl-ThPP + Enzyme N6-(lipoyl)lysine <=> [Dihydrolipoyllysine-residue (2-methylpropanoyl)transferase] S-(2-methylbutanoyl)dihydrolipoyllysine + Thiamin diphosphate (R07604, EC 1.2.4.4). Catalysed by 2-oxoisovalerate dehydrogenase E1 component subunit alpha: 127698344; 2-oxoisovalerate dehydrogenase E1 component subunit beta: 127726678.
Thiamin diphosphate + 2-Oxoadipate => 4-Carboxy-1-hydroxybutyryl-ThPP. 2-Oxoadipate + Thiamin diphosphate <=> 4-Carboxy-1-hydroxybutyryl-ThPP + CO2 (R13166, EC 1.2.4.-). Catalysed by 2-oxoadipate dehydrogenase E1 component: 127699108.
4-Carboxy-1-hydroxybutyryl-ThPP + Enzyme N6-(lipoyl)lysine <=> [Dihydrolipoyllysine-residue succinyltransferase] S-glutaryldihydrolipoyllysine + Thiamin diphosphate (R13167, EC 1.2.4.-). Catalysed by 2-oxoadipate dehydrogenase E1 component: 127699108.
[Dihydrolipoyllysine-residue succinyltransferase] S-glutaryldihydrolipoyllysine => Enzyme N6-(dihydrolipoyl)lysine + Glutaryl-CoA. Glutaryl-CoA + Enzyme N6-(dihydrolipoyl)lysine <=> CoA + [Dihydrolipoyllysine-residue succinyltransferase] S-glutaryldihydrolipoyllysine (R02571, EC 2.3.1.61). Catalysed by 2-oxoglutarate dehydrogenase E2 component (dihydrolipoamide succinyltransferase): 127698607.
[Dihydrolipoyllysine-residue succinyltransferase] S-succinyldihydrolipoyllysine => Succinyl-CoA + Enzyme N6-(dihydrolipoyl)lysine. Succinyl-CoA + Enzyme N6-(dihydrolipoyl)lysine <=> CoA + [Dihydrolipoyllysine-residue succinyltransferase] S-succinyldihydrolipoyllysine (R02570, EC 2.3.1.61). Catalysed by 2-oxoglutarate dehydrogenase E2 component (dihydrolipoamide succinyltransferase): 127698607.

## Modules complete in this genome
Glycine cleavage system (M00621)
Pyruvate oxidation, pyruvate => acetyl-CoA (M00307)
Lipoic acid biosynthesis, eukaryotes, octanoyl-ACP => dihydrolipoyl-H (M00882)
